Secondary metabolism

Organism: Daucus carota
Source: Plant Reactome R-DCA-2744344; GO: secondary metabolite biosynthetic process (GO:0044550)

Inferred computationally, by protein orthology, from the curated rice pathway; names of forms and residue numbers follow that pathway's proteins.

Part of: Metabolism and regulation
Contains the pathways:
- 13-LOX and 13-HPL pathway
- Anthocyanin biosynthesis (delphinidin 3-O-glucoside)
- Anthocyanin biosynthesis (pelargonidin 3-O-glucoside, cyanidin 3-O-glucoside)
- Carotenoid biosynthesis
- Coumarin biosynthesis (via 2-coumarate)
- Divinyl ether biosynthesis II (13-LOX)
- Ent-kaurene biosynthesis
- Flavonoid biosynthesis
- Galactosylcyclitol biosynthesis
- Geranylgeranyldiphosphate biosynthesis II (plastidic)
- Hydroxycinnamic acid serotonin amides biosynthesis
- Kievitone biosynthesis
- Lactucaxanthin biosynthesis
- Leucodelphinidin biosynthesis
- Leucopelargonidin and leucocyanidin biosynthesis
- Linear furanocoumarin biosynthesis
- Lycopene catabolism
- Maackiain biosynthesis
- Medicarpin biosynthesis
- Mevalonate pathway
- Momilactone biosynthesis
- Monoterpene biosynthesis
- Myo-inositol biosynthesis
- Oleoresin monoterpene volatiles biosynthesis
- Oleoresin sesquiterpene volatiles biosynthesis
- Oryzalexin A-F biosynthesis
- Oryzalexin S biosynthesis
- Oryzalide A biosynthesis
- Phaseic acid biosynthesis
- Phenylpropanoid biosynthesis, initial reactions
- Phenylpropanoid biosynthesis
- Phytic acid biosynthesis
- Phytocassane biosynthesis
- Phytyl-PP biosynthesis
- Pinobanksin biosynthesis
- Polyisoprenoid biosynthesis
- Resveratrol biosynthesis
- Salicylate biosynthesis
- Secologanin and strictosidine biosynthesis
- Sterol biosynthesis
- Suberin biosynthesis
- Tricin biosynthesis
- UDP-N-acetylgalactosamine biosynthesis
- Wighteone and luteone biosynthesis

Members (sub-pathways included) (123): CCD1, CHXE, DCAR_001407, DCAR_003216, DCAR_003323, DCAR_007864, DCAR_007869, DCAR_011383, DCAR_013829, DCAR_019490, DCAR_022386, DCAR_024394, DCAR_025550, DCAR_026464, DCAR_032177, LCYB, LOC108192339, LOC108192971, LOC108193321, LOC108195869, LOC108195887, LOC108196096, LOC108196220, LOC108196307, LOC108196505, LOC108196860, LOC108197548, LOC108198193, LOC108198869, LOC108199839, LOC108200176, LOC108200591, LOC108201942, LOC108201996, LOC108202778, LOC108204950, LOC108205031, LOC108205202, LOC108205361, LOC108205401, LOC108205433, LOC108205495, LOC108206801, LOC108206860, LOC108206933, LOC108207559, LOC108208280, LOC108208429, LOC108209615, LOC108209750, LOC108209804, LOC108210032, LOC108210045, LOC108210108, LOC108210140, LOC108210207, LOC108210421, LOC108211160, LOC108211360, LOC108211420, LOC108211606, LOC108211933, LOC108212209, LOC108213312, LOC108213431, LOC108213777, LOC108214357, LOC108215027, LOC108215618, LOC108215692, LOC108215973, LOC108216097, LOC108216107, LOC108216209, LOC108216221, LOC108216741, LOC108217754, LOC108217946, LOC108218771, LOC108218804, LOC108219099, LOC108219387, LOC108219753, LOC108219788, LOC108219876, LOC108220345, LOC108220488, LOC108220839, LOC108220879, LOC108221269, LOC108221652, LOC108222183, LOC108222343, LOC108222890, LOC108223175, LOC108223289, LOC108223317, LOC108223403, LOC108223417, LOC108224075, LOC108224080, LOC108224138, LOC108224956, LOC108225106, LOC108225223, LOC108225338, LOC108225397, LOC108225467, LOC108225755, LOC108226424, LOC108226425, LOC108226426, LOC108226507, LOC108227431, LOC108227736, LOC108227923, LOC108228045, LOC108228078, LOC108228129, LOC108228134, PSY2, ZDS1, ZDS2